FAD biosynthesis in Bacteroides ovatus

Class: Cofactor biosynthesis. Proteins placed by automatic annotation (unreviewed entries).

Sub-pathway: FAD from FMN
Step 1 of 1: FAD synthase (EC 2.7.7.2); riboflavin kinase (EC 2.7.1.26). Genes: F3D66_23025 (A0A5M5EKA2)
  FMN + ATP + H(+) = FAD + diphosphate [RHEA:17237]
  riboflavin + ATP = FMN + ADP + H(+) [RHEA:14357]
